Coenzyme metabolism > molybdenum cofactor biosynthesis > precursor Z biosynthesis > accessory protein (CNX3)
Acer truncatum, MapMan bin assignment (PLAZA 5.0)

Identifier: 7.1.1.2
Parent bin: Coenzyme metabolism > molybdenum cofactor biosynthesis > precursor Z biosynthesis

Genes assigned to this bin (1):
- Atru.chr5.678
